Lipopolysaccharide biosynthesis in Hyphomonas neptunium ATCC 15444

Class: Bacterial outer membrane biogenesis. Proteins placed by automatic annotation (unreviewed entries).

Member: 3-deoxy-8-phosphooctulonate synthase (EC 2.5.1.55). Genes: kdsA (HNE_0806, Q0C410)
  D-arabinose 5-phosphate + phosphoenolpyruvate + H2O = 3-deoxy-alpha-D-manno-2-octulosonate-8-phosphate + phosphate [RHEA:14053]
